Pathway: Benzoate degradation - Gibbsiella quercinecans
KEGG pathway gqu00362
Organism: Gibbsiella quercinecans (Prokaryotes > Bacteria > Enterobacteria > Gibbsiella)
Derived from the reference map by orthology, which does not show that the pathway is active here.
Class: Metabolism > Xenobiotics biodegradation and metabolism

[Reactions]
2-Oxo-2,3-dihydrofuran-5-acetate => 3-Oxoadipate. 2-Oxo-2,3-dihydrofuran-5-acetate + H2O <=> 3-Oxoadipate (R02991, EC 3.1.1.24). Catalysed by 3-oxoadipate enol-lactonase: AWC35_05910.
Cyclohexane-1-carboxylate => trans-4-Hydroxycyclohexanecarboxylate. Cyclohexane-1-carboxylate + 2 Reduced ferredoxin + Oxygen + 2 H+ <=> trans-4-Hydroxycyclohexanecarboxylate + 2 Oxidized ferredoxin + H2O (R13327, EC 1.14.15.40). Catalysed by ferredoxin, 2Fe-2S: AWC35_17640.
2-Hydroxy-2,4-pentadienoate => 4-Hydroxy-2-oxopentanoate. 2-Hydroxy-2,4-pentadienoate + H2O <=> 4-Hydroxy-2-oxopentanoate (R02601, EC 4.2.1.80). Catalysed by 2-keto-4-pentenoate hydratase: AWC35_01785.
2-Hydroxymuconate <=> gamma-Oxalocrotonate (R03966, EC 5.3.2.6). Catalysed by 4-oxalocrotonate tautomerase: AWC35_12385.
3-Oxoadipyl-CoA => Succinyl-CoA + Acetyl-CoA. Succinyl-CoA + Acetyl-CoA <=> CoA + 3-Oxoadipyl-CoA (R00829, EC 2.3.1.16). Catalysed by acetyl-CoA acyltransferase: fadA (AWC35_10230), AWC35_17965, AWC35_19460.
2-Carboxy-2,5-dihydro-5-oxofuran-2-acetate <=> 2-Oxo-2,3-dihydrofuran-5-acetate. 2-Carboxy-2,5-dihydro-5-oxofuran-2-acetate <=> 2-Oxo-2,3-dihydrofuran-5-acetate + CO2 (R03470, EC 4.1.1.44). Catalysed by 4-carboxymuconolactone decarboxylase: AWC35_04700.
3-Hydroxypimeloyl-CoA => 3-Oxopimeloyl-CoA. 3-Hydroxypimeloyl-CoA + NAD+ <=> 3-Oxopimeloyl-CoA + NADH + H+ (R05305, EC 1.1.1.35). Catalysed by 3-hydroxyacyl-CoA dehydrogenase / enoyl-CoA hydratase / 3-hydroxybutyryl-CoA epimerase: fadJ (AWC35_19465); 3-hydroxyacyl-CoA dehydrogenase / enoyl-CoA hydratase / 3-hydroxybutyryl-CoA epimerase / enoyl-CoA isomerase: fadB (AWC35_10225).
3-Oxopimeloyl-CoA => Glutaryl-CoA. 3-Oxopimeloyl-CoA + CoA <=> Glutaryl-CoA + Acetyl-CoA (R05586, EC 2.3.1.16). Catalysed by acetyl-CoA acyltransferase: fadA, AWC35_17965, AWC35_19460.
Crotonoyl-CoA => (S)-3-Hydroxybutanoyl-CoA. (S)-3-Hydroxybutanoyl-CoA <=> Crotonoyl-CoA + H2O (R03026, EC 4.2.1.17). Catalysed by 3-hydroxyacyl-CoA dehydrogenase / enoyl-CoA hydratase / 3-hydroxybutyryl-CoA epimerase: fadJ; 3-hydroxyacyl-CoA dehydrogenase / enoyl-CoA hydratase / 3-hydroxybutyryl-CoA epimerase / enoyl-CoA isomerase: fadB.
Acetoacetyl-CoA => Acetyl-CoA. 2 Acetyl-CoA <=> CoA + Acetoacetyl-CoA (R00238, EC 2.3.1.16, 2.3.1.9). Catalysed by acetyl-CoA C-acetyltransferase: AWC35_09670, AWC35_17985; acetyl-CoA acyltransferase: fadA, AWC35_17965, AWC35_19460.
